Lysine degradation - Enterobacteriaceae endosymbiont of Plateumaris pusilla
KEGG pathway eep00310
Organism: Enterobacteriaceae endosymbiont of Plateumaris pusilla (Prokaryotes > Bacteria > Enterobacteria > unclassified Enterobacteriaceae)
Derived from the reference map by orthology, which does not show that the pathway is active here.
Class: Metabolism > Amino acid metabolism

Reactions:
  [Dihydrolipoyllysine-residue succinyltransferase] S-glutaryldihydrolipoyllysine => Glutaryl-CoA. Glutaryl-CoA + Enzyme N6-(dihydrolipoyl)lysine <=> CoA + [Dihydrolipoyllysine-residue succinyltransferase] S-glutaryldihydrolipoyllysine (R02571, EC 2.3.1.61). Catalysed by 2-oxoglutarate dehydrogenase E2 component (dihydrolipoamide succinyltransferase): sucB (GJT83_01095).
  Enzyme N6-(dihydrolipoyl)lysine => Enzyme N6-(lipoyl)lysine. Enzyme N6-(dihydrolipoyl)lysine + NAD+ <=> Enzyme N6-(lipoyl)lysine + NADH + H+ (R07618, EC 1.8.1.4). Catalysed by dihydrolipoyl dehydrogenase: lpdA (GJT83_01130).
